Membrane Metabolism in Enterococcus italicus DSM 15952
Subsystem of EMBL GEMs Enterococcus italicus DSM 15952, a genome-scale metabolic model of Enterococcus italicus DSM 15952. It holds 9 reactions.
The model file names no subsystems; reactions are grouped by the subsystem or pathway that their identifiers have in BiGG, VMH, KEGG or MetaCyc, so a group may be only a fragment of its pathway.

1. FASm220
   3 H+ + (S)-Methylmalonyl-CoA + 2 NADPH + Arachidic acid -> CO2 + CoA + H2O + 2 NADP+ + Methyl behenic acid  (cytosol)

2. FASm240
   3 H+ + (S)-Methylmalonyl-CoA + 2 NADPH + Methyl behenic acid -> CO2 + CoA + H2O + 2 NADP+ + Dimethyl lignoceric acid  (cytosol)

3. FASm260
   3 H+ + (S)-Methylmalonyl-CoA + 2 NADPH + Dimethyl lignoceric acid -> CO2 + CoA + H2O + 2 NADP+ + Tri-methyl hexacosanoate  (cytosol)

4. FASm280
   3 H+ + (S)-Methylmalonyl-CoA + 2 NADPH + Tri-methyl hexacosanoate -> CO2 + CoA + H2O + 2 NADP+ + Tetra-methyl octacosanoate  (cytosol)

5. PDIMAS
   2 H+ + 2 Tetra-methyl octacosanoate + Phthiocerol A -> 2 H2O + Phthiocerol dimycocerosate A (Mtb)  (cytosol)

6. PREPTHS
   14 H+ + 2 Malonyl-CoA + 2 (S)-Methylmalonyl-CoA + 10 NADPH + Eicosanoyl-ACP (n-C20:0) -> 2 CO2 + 4 CoA + 5 H2O + 10 NADP+ + Phthiocerol precursor bound ACP  (cytosol)

7. PREPHACPH
   H2O + Phthiocerol precursor bound ACP -> Acyl carrier protein + H+ + Phthiocerol precursor  (cytosol)

8. PHTHDLS
   H+ + Phthiocerol precursor -> CO2 + Phthiodolone  (cytosol)

9. PHTHS
   S-Adenosyl-L-methionine + NADPH + Phthiodolone -> S-Adenosyl-L-homocysteine + NADP+ + Phthiocerol A  (cytosol)